Organism: Vulcanisaeta distributa DSM 14429, genome GCF_000148385.1 (Crenarchaeota); 12 of 16 orthologous groups of one pathway present.

- GltA, Citrate synthase (COG0372; EC 2.3.3.16): VDIS_RS09090 (WP_013336942.1, 398 aa), VDIS_RS13100 (WP_052885758.1, 121 aa)
  oxaloacetate + acetyl-CoA + H2O = citrate + CoA + H(+)
- AcnA, Aconitase A (COG1048; EC 4.2.1.3): VDIS_RS06155 (WP_013336367.1, 910 aa)
  citrate = D-threo-isocitrate
- Icd, Isocitrate dehydrogenase (COG0538; EC 1.1.1.42): VDIS_RS09985 (WP_013337124.1, 415 aa)
  D-threo-isocitrate + NADP(+) = 2-oxoglutarate + CO2 + NADPH
- LeuB, Isocitrate dehydrogenase (COG0473; EC 1.1.1.42): VDIS_RS03350 (WP_013335803.1, 335 aa)
  D-threo-isocitrate + NADP(+) = 2-oxoglutarate + CO2 + NADPH
- SucD, Succinyl-CoA synthetase, alpha subunit (COG0074; EC 6.2.1.5): VDIS_RS05405 (WP_052885895.1, 292 aa)
  succinate + ATP + CoA = succinyl-CoA + ADP + phosphate
- SucC, Succinyl-CoA synthetase, beta subunit (COG0045; EC 6.2.1.5): VDIS_RS05410 (WP_013336210.1, 374 aa)
  succinate + ATP + CoA = succinyl-CoA + ADP + phosphate
- SdhA, Succinate dehydrogenase, flavoprotein subunit (COG1053; EC 1.3.5.1): VDIS_RS08940 (WP_013336910.1, 586 aa), VDIS_RS10295 (WP_013337183.1, 634 aa)
  a quinone + succinate = fumarate + a quinol
- SdhB/FrdB, Succinate dehydrogenase, Fe-S protein subunit (COG0479; EC 1.3.5.1): VDIS_RS01485 (WP_171804870.1, 252 aa)
  a quinone + succinate = fumarate + a quinol
- TtdA, Fumarate hydratase class I, N-terminal domain (COG1951; EC 4.2.1.2): VDIS_RS11465 (WP_013337424.1, 292 aa)
  (S)-malate = fumarate + H2O
- FumA, Fumarate hydratase class I, C-terminal domain (COG1838; EC 4.2.1.2): VDIS_RS11470 (WP_013337425.1, 207 aa)
  (S)-malate = fumarate + H2O
- FumC, Fumarase hydratase, class II (COG0114; EC 4.2.1.2): VDIS_RS06690 (WP_052885907.1, 440 aa)
  (S)-malate = fumarate + H2O
- Mdh, Malate dehydrogenase (COG0039; EC 1.1.1.37): VDIS_RS08665 (WP_013336856.1, 309 aa)
  (S)-malate + NAD(+) = oxaloacetate + NADH + H(+)
Not found in this genome: AcnB (COG1049), IcdM (COG2838), SucA (COG0567), AllD (COG2055)

Pathway or system: TCA cycle.
